Glutathione metabolism in Brucella cytisi

Class: Sulfur metabolism. Proteins placed by automatic annotation (unreviewed entries).

Member: glutathione gamma-glutamate hydrolase (EC 3.4.19.13); gamma-glutamyltransferase (EC 2.3.2.2). Genes: BLA27_05110 (A0A1J6HQS8)
  an S-substituted glutathione + H2O = an S-substituted L-cysteinylglycine + L-glutamate [RHEA:59468]
  glutathione + H2O = L-cysteinylglycine + L-glutamate [RHEA:28807]
  an N-terminal (5-L-glutamyl)-[peptide] + an alpha-amino acid = 5-L-glutamyl amino acid + an N-terminal L-alpha-aminoacyl-[peptide] [RHEA:23904]
